AGORA2 Propionibacterium namnetense NTS 31307302: Fructose and mannose metabolism
Organism: Propionibacterium namnetense NTS 31307302
13 reactions and 6 genes.
Reactions are grouped by the subsystem they have in other AGORA2 strains.

- ATP + Erythritol => ADP + D-Erythritol 1-phosphate + proton in the cytoplasm. Erythritol kinase, no gene assigned.
- D-Erythritol 1-phosphate + Nicotinamide adenine dinucleotide phosphate <=> D-Erythrulose 1-phosphate + proton + Nicotinamide adenine dinucleotide phosphate - reduced in the cytoplasm. D-erythritol 1-phosphate dehydrogenase, no gene assigned.
- D-Erythrulose 1-phosphate <=> L-Erythrulose 1-phosphate in the cytoplasm. D-erythrulose 1-phosphate 3-epimerase, no gene assigned.
- L-Erythrulose 1-phosphate <=> D-Erythrulose 4-phosphate in the cytoplasm. L-erythrulose 1-phosphate isomerase, no gene assigned.
- L-Erythrulose 1-phosphate <=> D-Erythrose 4-phosphate in the cytoplasm. D-erythrulose 4-phosphate isomerase, no gene assigned.
- D-Fructose 1-phosphate <=> Dihydroxyacetone phosphate + D-Glyceraldehyde in the cytoplasm. D-Fructose 1-Phosphate D-Glyceraldehyde-3-Phosphate-Lyase (EC 4.1.2.13), encoded by A5483_RS09585. Rhea 30854; KEGG R02568; MetaNetX MNXR99460.
- ATP + D-Mannose => ADP + proton + D-Mannose 6-phosphate in the cytoplasm. Hexokinase (D-Mannose:ATP) (EC 2.7.1.1, 2.7.1.7), no gene assigned. Rhea 11031; KEGG R01326; MetaNetX MNXR95795.
- D-Mannose 6-phosphate <=> D-Fructose 6-phosphate in the cytoplasm. Mannose-6-Phosphate Isomerase (EC 5.3.1.8), encoded by A5483_RS02460 or A5483_RS00385. KEGG R01819; MetaNetX MNXR101382.
- GTP + proton + D-Mannose 1-phosphate => GDP-alpha-D-mannose(2-) + Diphosphate in the cytoplasm. mannose-1-phosphate guanylyltransferase (EC 2.7.7.13), encoded by A5483_RS08100. Rhea 15232; KEGG R00885; MetaNetX MNXR101375.
- Nicotinamide adenine dinucleotide + D-glucitol => D-Fructose + proton + Nicotinamide adenine dinucleotide - reduced in the cytoplasm. D-Sorbitol Dehydrogenase (D-Fructose Producing) (EC 1.1.1.14, 1.1.1.15), encoded by A5483_RS04490. KEGG R00875; MetaNetX MNXR104283.
- ATP + D-Fructose => ADP + D-Fructose 6-phosphate + proton in the cytoplasm. Hexokinase (D-Fructose:ATP) (EC 2.7.1.1, 2.7.1.4), encoded by A5483_RS10845. KEGG R00867; MetaNetX MNXR100614.
- ATP [cytoplasm] + Water [cytoplasm] + D-Turanose [extracellular] => ADP [cytoplasm] + proton [cytoplasm] + hydrogenphosphate [cytoplasm] + D-Turanose [cytoplasm]. D-Turanose transport via ABC system, no gene assigned.
- Water + D-Turanose => D-Fructose + D-glucose in the cytoplasm. D-Turanose degradation, no gene assigned.